Selenocysteinyl-tRNA(Sec) biosynthesis in Hydrogenispora ethanolica

Class: Aminoacyl-tRNA biosynthesis. Proteins placed by automatic annotation (unreviewed entries).

Sub-pathway: L-seryl-tRNA(Sec) from L-serine and tRNA(Sec)
Step 1 of 1: serine--tRNA ligase (EC 6.1.1.11). Genes: serS (EDC14_10609, A0A4R1QWK1), serS (EDC14_104614, A0A4R1QY16)
  tRNA(Sec) + L-serine + ATP = L-seryl-tRNA(Sec) + AMP + diphosphate + H(+) [RHEA:42580]
  tRNA(Ser) + L-serine + ATP = L-seryl-tRNA(Ser) + AMP + diphosphate + H(+) [RHEA:12292]
